Organism: Cucumis sativus L.
Source: MapMan bin assignment (PLAZA 5.0)

Genes assigned to this bin (9):
CsaV3_1G032970, CsaV3_4G032890, CsaV3_5G014150, CsaV3_4G032880, CsaV3_7G022790, CsaV3_4G032900, CsaV3_4G032840, CsaV3_4G008280, CsaV3_6G037920

MapMan bin: Protein modification > phosphorylation > TKL protein kinase superfamily > LRR-VIII protein kinase families > protein kinase (LRR-VIII-2)
Identifier: 18.4.1.8.2
Parent bin: Protein modification > phosphorylation > TKL protein kinase superfamily > LRR-VIII protein kinase families
